Organism: Silvibacterium bohemicum. Proteins placed by automatic annotation (unreviewed entries).

Other members. Genes: HNQ77_001715 (A0A841JR14)

Pathway: GDP-alpha-D-mannose biosynthesis (nucleotide-sugar biosynthesis) in Silvibacterium bohemicum.
